# Amino acid metabolism > glutamate group amino acid biosynthesis > histidine > bifunctional phosphoribosyl-ATP diphosphatase and phosphoribosyl-AMP cyclohydrolase

Organism: Zea mays
Source: MapMan bin assignment (MapMan store resource 537)

Genes assigned to this bin (1):
- LOC100284200 (histidine biosynthesis bifunctional protein hisIE)

Identifier: 4.1.2.3
Parent bin: Amino acid metabolism > glutamate group amino acid biosynthesis > histidine
